Cell cycle organisation > cytokinesis > phragmoplast microtubule organization
Populus trichocarpa, MapMan bin assignment (PLAZA 5.0)

Identifier: 13.4.3
Parent bin: Cell cycle organisation > cytokinesis
Child terms with annotated genes: Cell cycle organisation > cytokinesis > phragmoplast microtubule organization > microtubule plus-end-tracking protein (EB1) (4); Cell cycle organisation > cytokinesis > phragmoplast microtubule organization > Kinesin-12-regulating protein kinase (TIO) (1); Cell cycle organisation > cytokinesis > phragmoplast microtubule organization > protein kinase (RUK) (2); Cell cycle organisation > cytokinesis > phragmoplast microtubule organization > microtubule-based motor protein (Kinesin-10) (2); Cell cycle organisation > cytokinesis > phragmoplast microtubule organization > microtubule-associated protein (MAP65-3) (2); Cell cycle organisation > cytokinesis > phragmoplast microtubule organization > microtubule-associated protein (MAP65-2) (2); Cell cycle organisation > cytokinesis > phragmoplast microtubule organization > phragmoplast integrity regulator (Kinesin-12) (3)

Cell cycle organisation > cytokinesis > phragmoplast microtubule organization > microtubule plus-end-tracking protein (EB1) (4):
- LOC18105798 (microtubule-associated protein RP/EB family member 1B)
- LOC7476403 (microtubule-associated protein RP/EB family member 1C)
- LOC7483089 (microtubule-associated protein RP/EB family member 1C)
- LOC7483438 (microtubule-associated protein RP/EB family member 1A)

Cell cycle organisation > cytokinesis > phragmoplast microtubule organization > Kinesin-12-regulating protein kinase (TIO) (1):
- LOC7491103 (serine/threonine-protein kinase TIO)

Cell cycle organisation > cytokinesis > phragmoplast microtubule organization > protein kinase (RUK) (2):
LOC18102322 LOC7469088

Cell cycle organisation > cytokinesis > phragmoplast microtubule organization > microtubule-based motor protein (Kinesin-10) (2):
- LOC7475403 (kinesin-like protein KIN-10A)
- LOC7494740 (kinesin-like protein KIN-10A)

Cell cycle organisation > cytokinesis > phragmoplast microtubule organization > microtubule-associated protein (MAP65-3) (2):
- LOC7476765 (65-kDa microtubule-associated protein 3)
- LOC7482138 (65-kDa microtubule-associated protein 3)

Cell cycle organisation > cytokinesis > phragmoplast microtubule organization > microtubule-associated protein (MAP65-2) (2):
- LOC7483643 (65-kDa microtubule-associated protein 1)
- LOC7470807 (65-kDa microtubule-associated protein 1)

Cell cycle organisation > cytokinesis > phragmoplast microtubule organization > phragmoplast integrity regulator (Kinesin-12) (3):
LOC18097837 LOC18098038 LOC7460104
